Organism: Oceanicola granulosus HTCC2516. Proteins placed by automatic annotation (unreviewed entries).

Member: glycerol-3-phosphate dehydrogenase [NAD(P)(+)] (EC 1.1.1.94); glycerol-3-phosphate dehydrogenase (NAD(+)) (EC 1.1.1.8). Genes: gpsA (OG2516_11651, Q2CJM3)
  sn-glycerol 3-phosphate + NAD(+) = dihydroxyacetone phosphate + NADH + H(+) [RHEA:11092]
  sn-glycerol 3-phosphate + NADP(+) = dihydroxyacetone phosphate + NADPH + H(+) [RHEA:11096]

Pathway: glycerophospholipid metabolism (membrane lipid metabolism) in Oceanicola granulosus HTCC2516.
